Alpha-ribazole biosynthesis in Paracoccus aestuarii

Class: Nucleoside biosynthesis. Proteins placed by automatic annotation (unreviewed entries).

Sub-pathway: alpha-ribazole from 5,6-dimethylbenzimidazole
Step 1 of 2: nicotinate-nucleotide--dimethylbenzimidazole phosphoribosyltransferase (EC 2.4.2.21). Genes: cobT (D3P06_04665, A0A419A004)
  5,6-dimethylbenzimidazole + nicotinate beta-D-ribonucleotide = alpha-ribazole 5'-phosphate + nicotinate + H(+) [RHEA:11196]
